EMBL GEMs Pasteurella multocida ATCC 43137: Tyrosine, Tryptophan, and Phenylalanine Metabolism
Organism: Pasteurella multocida ATCC 43137
20 reactions and 20 genes.
The model file names no subsystems; reactions are grouped by the subsystem or pathway that their identifiers have in BiGG, VMH, KEGG or MetaCyc, so a group may be only a fragment of its pathway.

- D-Erythrose 4-phosphate + H2O + Phosphoenolpyruvate -> 2-Dehydro-3-deoxy-D-arabino-heptonate 7-phosphate + Phosphate in the cytosol. 3-deoxy-D-arabino-heptulosonate 7-phosphate synthetase (EC 2.5.1.54), encoded by aroG [WP_005726369_1] or A6J57_RS09400 [WP_005751502_1].
- 2-Dehydro-3-deoxy-D-arabino-heptonate 7-phosphate -> 3-Dehydroquinate + Phosphate in the cytosol. 3-dehydroquinate synthase (EC 4.2.3.4), encoded by WP_016533092.1.
- 3-Dehydroquinate -> 3-Dehydroshikimate + H2O in the cytosol. 3-dehydroquinate dehydratase, irreversible (EC 4.2.1.10), encoded by aroQ [WP_005717447_1].
- 3-Dehydroshikimate + H+ + Nicotinamide adenine dinucleotide phosphate - reduced <-> Nicotinamide adenine dinucleotide phosphate + Shikimate in the cytosol. Shikimate dehydrogenase (EC 1.1.1.282), encoded by WP_015702525.1 or WP_015702627.1.
- ATP + Shikimate -> ADP + H+ + Shikimate 5-phosphate in the cytosol. Shikimate kinase (EC 2.7.1.71), encoded by aroK [WP_005717623_1].
- Phosphoenolpyruvate + Shikimate 5-phosphate <-> 5-O-(1-Carboxyvinyl)-3-phosphoshikimate + Phosphate in the cytosol. 3-phosphoshikimate 1-carboxyvinyltransferase (EC 2.5.1.19), encoded by WP_014326132.1.
- 5-O-(1-Carboxyvinyl)-3-phosphoshikimate -> Chorismate + Phosphate in the cytosol. Chorismate synthase (EC 4.2.3.5), encoded by WP_005753719.1.
- Chorismate + L-Glutamine -> Anthranilate + L-Glutamate + H+ + Pyruvate in the cytosol. Anthranilate synthase (EC 4.1.3.27), encoded by WP_015702538.1 or (WP_005722087.1 and WP_014326000.1).
- Anthranilate + 5-Phospho-alpha-D-ribose 1-diphosphate -> Diphosphate + N-(5-Phospho-D-ribosyl)anthranilate in the cytosol. Anthranilate phosphoribosyltransferase (EC 2.4.2.18), encoded by WP_005722087.1 or WP_015702538.1.
- N-(5-Phospho-D-ribosyl)anthranilate -> 1-(2-Carboxyphenylamino)-1-deoxy-D-ribulose 5-phosphate in the cytosol. Phosphoribosylanthranilate isomerase (irreversible) (EC 5.3.1.24), encoded by WP_014325997.1.
- 1-(2-Carboxyphenylamino)-1-deoxy-D-ribulose 5-phosphate + H+ -> C'-(3-Indolyl)-glycerol 3-phosphate + CO2 + H2O in the cytosol. Indole-3-glycerol-phosphate synthase (EC 4.1.1.48), encoded by WP_014325997.1.
- C'-(3-Indolyl)-glycerol 3-phosphate + L-Serine -> Glyceraldehyde 3-phosphate + H2O + L-Tryptophan in the cytosol. Tryptophan synthase (indoleglycerol phosphate) (EC 4.2.1.20), encoded by trpA [WP_005756488_1] and WP_014325995.1.
- H2O + L-Tryptophan <-> Indole + Ammonium + Pyruvate in the cytosol. Tryptophanase (L-tryptophan) (EC 4.1.99.1), encoded by tnaA [WP_005754976_1].
- Indole + L-Serine -> H2O + L-Tryptophan in the cytosol. Tryptophan synthase (indole) (EC 4.2.1.20), encoded by trpA [WP_005756488_1] and WP_014325995.1.
- C'-(3-Indolyl)-glycerol 3-phosphate -> Glyceraldehyde 3-phosphate + Indole in the cytosol. Tryptophan synthase (indoleglycerol phosphate) (EC 4.2.1.20), encoded by trpA [WP_005756488_1] and WP_014325995.1.
- 2-Oxoglutarate + L-Phenylalanine <-> L-Glutamate + Phenylpyruvate in the cytosol. Phenylalanine transaminase (EC 2.6.1.9), encoded by WP_005751474.1 or hisC [WP_005751619_1].
- 2-Oxoglutarate + L-Tyrosine <-> 3-(4-Hydroxyphenyl)pyruvate + L-Glutamate in the cytosol. Tyrosine transaminase (EC 2.6.1.1, 2.6.1.5, 2.6.1.57), encoded by WP_005751474.1 or hisC [WP_005751619_1].
- Chorismate -> Prephenate in the cytosol. Chorismate mutase (EC 5.4.99.5), encoded by WP_005716082.1 or WP_010906505.1.
- Nicotinamide adenine dinucleotide + Prephenate -> 3-(4-Hydroxyphenyl)pyruvate + CO2 + Nicotinamide adenine dinucleotide - reduced in the cytosol. Prephenate dehydrogenase (EC 1.3.1.12), encoded by WP_005716082.1.
- H+ + Prephenate -> CO2 + H2O + Phenylpyruvate in the cytosol. Prephenate dehydratase (EC 4.2.1.91), encoded by WP_010906505.1.

Genes: WP_005722087.1, WP_015702538.1, WP_014326000.1, WP_005716082.1, WP_010906505.1, WP_005753719.1, aroG, A6J57_RS09400, WP_016533092.1, aroQ, WP_014325997.1, WP_005751474.1, hisC, WP_014326132.1, WP_015702525.1, WP_015702627.1, aroK, tnaA, trpA, WP_014325995.1